KBase model GCF_000153165.2: Pyrimidine metabolism
Organism: Maribacter sp. HTCC2170
42 reactions and 36 genes.
The model file names no subsystems; reactions are grouped by the subsystem or pathway that their identifiers have in BiGG, VMH, KEGG or MetaCyc, so a group may be only a fragment of its pathway.

- ATP + CMP + H+ ⇌ ADP + CDP in the cytosol. ATP:CMP phosphotransferase (EC 2.7.4.14, 2.7.4.25), encoded by FB2170_RS16160.
- CDP + trdrd → H2O + dCDP + trdox in the cytosol. 2'-Deoxycytidine diphosphate:oxidized-thioredoxin 2'-oxidoreductase (EC 1.17.4.1), encoded by FB2170_RS06240 or FB2170_RS06235.
- ATP + dCDP ⇌ ADP + dCTP in the cytosol. ATP:dCDP phosphotransferase (EC 2.7.4.6), encoded by FB2170_RS10620.
- ATP + H+ + dCMP ⇌ ADP + dCDP in the cytosol. ATP:dCMP phosphotransferase (EC 2.7.4.14, 2.7.4.25), encoded by FB2170_RS16160.
- NADPH + H+ + trdox ⇌ NADP + trdrd in the cytosol. NADPH:oxidized-thioredoxin oxidoreductase (EC 1.6.4.5, 1.8.1.9), encoded by FB2170_RS15680 and FB2170_RS00750 and FB2170_RS15295.
- UDP + trdrd → H2O + dUDP + trdox in the cytosol. 2'-Deoxyuridine 5'-diphosphate:oxidized-thioredoxin 2'-oxidoreductase (EC 1.17.4.1), encoded by FB2170_RS06240 or FB2170_RS06235.
- ATP + dUDP ⇌ ADP + dUTP in the cytosol. ATP:dUDP phosphotransferase (EC 2.7.4.6), encoded by FB2170_RS10620.
- H2O + dUTP → PPi + 2 H+ + dUMP in the cytosol. dUTP nucleotidohydrolase (EC 3.6.1.19, 3.6.1.23), encoded by FB2170_RS06800.
- ATP + Deoxyuridine ⇌ ADP + H+ + dUMP in the cytosol. ATP:deoxyuridine 5'-phosphotransferase (EC 2.7.1.21), encoded by FB2170_RS07520.
- H2O + dUMP → Phosphate + Deoxyuridine in the cytosol. 2'-Deoxyuridine 5'-monophosphate phosphohydrolase (EC 3.1.3.5), encoded by (FB2170_RS14350 and FB2170_RS14345) or FB2170_RS09590.
- Phosphate + Deoxyuridine ⇌ Uracil + deoxyribose-1-phosphate in the cytosol. deoxyuridine:orthophosphate 2-deoxy-D-ribosyltransferase (EC 2.4.2.1, 2.4.2.23, 2.4.2.3), encoded by FB2170_RS01765 and FB2170_RS12895 and FB2170_RS09495.
- Uracil + ribose-5-phosphate → H2O + Pseudouridine 5'-phosphate in the cytosol. uracil hydro-lyase (adding D-ribose 5-phosphate;pseudouridine-5'-phosphate-forming) (EC 3.2.-.-, 4.2.1.70), encoded by (FB2170_RS02985 and FB2170_RS08815) or (FB2170_RS00240 and FB2170_RS05615 and FB2170_RS12635 and FB2170_RS09340).
- Uracil + PRPP → PPi + H+ + UMP in the cytosol. UMP:diphosphate phospho-alpha-D-ribosyltransferase (EC 2.4.2.9), encoded by FB2170_RS01470 and FB2170_RS16115.
- H2O + UMP → Phosphate + Uridine in the cytosol. Uridine 5'-monophosphate phosphohydrolase (EC 3.1.3.5), encoded by FB2170_RS14350 and FB2170_RS14345.
- GTP + Uridine ⇌ GDP + H+ + UMP in the cytosol. GTP:uridine 5'-phosphotransferase (EC 2.7.1.48), encoded by FB2170_RS10720.
- ATP + Uridine ⇌ ADP + H+ + UMP in the cytosol. ATP:uridine 5'-phosphotransferase (EC 2.7.1.48), encoded by FB2170_RS10720.
- ITP + Uridine ⇌ H+ + IDP + UMP in the cytosol. ITP:uridine 5'-phosphotransferase (EC 2.7.1.48), encoded by FB2170_RS10720.
- ITP + Cytidine ⇌ CMP + H+ + IDP in the cytosol. ITP:cytidine 5'-phosphotransferase (EC 2.7.1.48), encoded by FB2170_RS16160.
- ATP + H+ + UMP → ADP + UDP in the cytosol. ATP:UMP phosphotransferase (EC 2.7.4.14, 2.7.4.22, 2.7.4.4), no gene assigned.
- 5-10-Methylenetetrahydrofolate + dUMP → dTMP + Dihydrofolate in the cytosol. 5,10-Methylenetetrahydrofolate:dUMP C-methyltransferase (EC 2.1.1.45), encoded by FB2170_RS01170.
- H2O + dTMP → Phosphate + Thymidine in the cytosol. Thymidylate 5'-phosphohydrolase (EC 3.1.3.35, 3.1.3.5), encoded by FB2170_RS14350 and FB2170_RS14345.
- ATP + Thymidine ⇌ ADP + H+ + dTMP in the cytosol. ATP:thymidine 5'-phosphotransferase (EC 2.7.1.21), encoded by FB2170_RS07520.
- ATP + H+ + dTMP → ADP + dTDP in the cytosol. ATP:dTMP phosphotransferase (EC 2.7.4.12, 2.7.4.13, 2.7.4.9), no gene assigned.
- ATP + dTDP ⇌ ADP + TTP in the cytosol. ATP:dTDP phosphotransferase (EC 2.7.4.6), encoded by FB2170_RS10620.
- ATP + CDP ⇌ ADP + CTP in the cytosol. ATP:CDP phosphotransferase (EC 2.7.4.6), encoded by FB2170_RS10620.
- ATP + NH3 + UTP ⇌ ADP + Phosphate + CTP + 2 H+ in the cytosol. UTP:ammonia ligase(ADP-forming) (EC 6.3.4.2), encoded by FB2170_RS16675.
- H2O + dCMP → Phosphate + Deoxycytidine in the cytosol. 2'-Deoxycytidine 5'-monophosphate phosphohydrolase (EC 3.1.3.-, 3.1.3.5), encoded by FB2170_RS14350 and FB2170_RS14345.
- H2O + H+ + Deoxycytidine → NH3 + Deoxyuridine in the cytosol. Deoxycytidine aminohydrolase (EC 3.5.4.14, 3.5.4.5), encoded by FB2170_RS01265.
- H2O + H+ + dCMP → NH3 + dUMP in the cytosol. dCMP aminohydrolase (EC 3.5.4.12), encoded by FB2170_RS06285.
- PRPP + Orotate → PPi + H+ + Orotidylic acid in the cytosol. Orotidine-5'-phosphate:diphosphate phospho-alpha-D-ribosyl-transferase (EC 2.4.2.10), encoded by FB2170_RS00275.
- H+ + Orotidylic acid → CO2 + UMP in the cytosol. orotidine-5'-phosphate carboxy-lyase (UMP-forming) (EC 4.1.1.23), encoded by FB2170_RS02615.
- H2O + S-Dihydroorotate ⇌ H+ + N-Carbamoyl-L-aspartate in the cytosol. (S)-Dihydroorotate amidohydrolase (EC 3.5.2.3), encoded by FB2170_RS08890 and FB2170_RS13580.
- H2O + CMP → Phosphate + Cytidine in the cytosol. Cytidine-5'-monophosphate phosphohydrolase (EC 3.1.3.5, 3.1.3.91), encoded by FB2170_RS14350 and FB2170_RS14345.
- GTP + Cytidine ⇌ GDP + CMP + H+ in the cytosol. GTP:cytidine 5'-phosphotransferase (EC 2.7.1.-, 2.7.1.48), encoded by FB2170_RS10720.
- ATP + Cytidine ⇌ ADP + CMP + H+ in the cytosol. ATP:cytidine 5'-phosphotransferase (EC 2.7.1.-, 2.7.1.213, 2.7.1.48), encoded by FB2170_RS10720.
- UTP + Cytidine ⇌ UDP + CMP + H+ in the cytosol. UTP:cytidine 5'-phosphotransferase (EC 2.7.1.48), encoded by FB2170_RS10720.
- H2O + H+ + Cytidine → NH3 + Uridine in the cytosol. Cytidine aminohydrolase (EC 3.5.4.5), encoded by FB2170_RS01265.
- H2O + UppppU → UTP + H+ + UMP in the cytosol. P1,P4-bis(5'-uridyl)-tetraphosphate uridylohydrolase (EC 3.6.1.17), encoded by FB2170_RS00270.
- H2O + ATP + L-Glutamine + UTP → ADP + Phosphate + L-Glutamate + CTP + 2 H+ in the cytosol. UTP:L-glutamine amido-ligase (ADP-forming) (EC 6.3.4.2), encoded by FB2170_RS16675.
- ATP + UDP ⇌ ADP + UTP in the cytosol. ATP:UDP phosphotransferase (EC 2.7.4.6), encoded by FB2170_RS10620.
- H2O + 2 ATP + L-Glutamine + H2CO3 → 2 ADP + Phosphate + L-Glutamate + 2 H+ + Carbamoylphosphate in the cytosol. hydrogen-carbonate:L-glutamine amido-ligase (ADP-forming, carbamate-phosphorylating) (EC 6.3.5.5), encoded by FB2170_RS14735 and FB2170_RS03665.
- L-Aspartate + Carbamoylphosphate → Phosphate + H+ + N-Carbamoyl-L-aspartate in the cytosol. Carbamoyl-phosphate:L-aspartate carbamoyltransferase (EC 2.1.3.2), encoded by FB2170_RS16110.